Organism: Shimazuella alba. Proteins placed by automatic annotation (unreviewed entries).

Other members. Genes: GSM42_04490 (A0A6I4VPL0)

Pathway: butanoate metabolism (lipid metabolism) in Shimazuella alba.
